A KEGG organism pathway
Organism: Rickettsia australis (Prokaryotes > Bacteria > Alphaproteobacteria > Rickettsia)
The steps and any description are KEGG's general ones. This genome's genes are matched to them by orthology.

Reactions
- Acetyl-CoA <=> Acetoacetyl-CoA. 2 Acetyl-CoA <=> CoA + Acetoacetyl-CoA (R00238, EC 2.3.1.9). Catalysed by acetyl-CoA C-acetyltransferase: MC5_02035.
- Acetoacetate <=> Acetoacetyl-CoA. Succinyl-CoA + Acetoacetate <=> Succinate + Acetoacetyl-CoA (R00410, EC 2.8.3.5). Catalysed by 3-oxoacid CoA-transferase subunit A: MC5_03340; 3-oxoacid CoA-transferase subunit B: MC5_03335.
- Succinate <=> Fumarate. Quinone + Succinate <=> Hydroquinone + Fumarate (R02164, EC 1.3.5.1). Catalysed by succinate dehydrogenase flavoprotein subunit: sdhA (MC5_07210); succinate dehydrogenase iron-sulfur subunit: sdhB (MC5_00555); succinate dehydrogenase cytochrome b subunit: MC5_07230; succinate dehydrogenase membrane anchor subunit: MC5_07225.
- Crotonoyl-CoA <=> (S)-3-Hydroxybutanoyl-CoA. (S)-3-Hydroxybutanoyl-CoA <=> Crotonoyl-CoA + H2O (R03026, EC 4.2.1.17). Catalysed by 3-hydroxyacyl-CoA dehydrogenase / enoyl-CoA hydratase / 3-hydroxybutyryl-CoA epimerase: MC5_03745.
- (S)-3-Hydroxybutanoyl-CoA <=> Acetoacetyl-CoA. (S)-3-Hydroxybutanoyl-CoA + NAD+ <=> Acetoacetyl-CoA + NADH + H+ (R01975, EC 1.1.1.35). Catalysed by 3-hydroxyacyl-CoA dehydrogenase / enoyl-CoA hydratase / 3-hydroxybutyryl-CoA epimerase: MC5_03745.
- (S)-3-Hydroxybutanoyl-CoA <=> (R)-3-Hydroxybutanoyl-CoA (R03276, EC 5.1.2.3). Catalysed by 3-hydroxyacyl-CoA dehydrogenase / enoyl-CoA hydratase / 3-hydroxybutyryl-CoA epimerase: MC5_03745.
- (R)-3-Hydroxybutanoyl-CoA <=> Acetoacetyl-CoA. (R)-3-Hydroxybutanoyl-CoA + NADP+ <=> Acetoacetyl-CoA + NADPH + H+ (R01977, EC 1.1.1.36). Catalysed by acetoacetyl-CoA reductase: MC5_00440.
- (R)-3-Hydroxybutanoyl-CoA <=> Poly-beta-hydroxybutyrate. n (R)-3-Hydroxybutanoyl-CoA <=> Poly-beta-hydroxybutyrate + n CoA (R04254, EC 2.3.1.304). Catalysed by poly[(R)-3-hydroxyalkanoate] polymerase subunit PhaC: MC5_02040, MC5_01430.
- Poly-beta-hydroxybutyrate <=> (R)-3-((R)-3-Hydroxybutanoyloxy)butanoate. Poly-beta-hydroxybutyrate + H2O <=> Poly[(R)-3-hydroxybutanoate]x + (R)-3-((R)-3-Hydroxybutanoyloxy)butanoate (R05118, EC 3.1.1.75). Catalysed by poly(3-hydroxybutyrate) depolymerase: MC5_02595.

This pathway is Butanoate metabolism - Rickettsia australis.
KEGG pathway rau00650
Class: Metabolism > Carbohydrate metabolism
